Lipoprotein biosynthesis (N-acyl transfer) in Noviherbaspirillum cavernae

Class: Protein modification. Proteins placed by automatic annotation (unreviewed entries).

Member: apolipoprotein N-acyltransferase (EC 2.3.1.269). Genes: lnt (D3870_14670, A0A418X3S4)
  N-terminal S-1,2-diacyl-sn-glyceryl-L-cysteinyl-[lipoprotein] + a glycerophospholipid = N-acyl-S-1,2-diacyl-sn-glyceryl-L-cysteinyl-[lipoprotein] + a 2-acyl-sn-glycero-3-phospholipid + H(+) [RHEA:48228]
